Organism: Vibrio halioticoli NBRC 102217. Proteins placed by automatic annotation (unreviewed entries).

Sub-pathway: glycolate from 2-phosphoglycolate
Step 1 of 1: phosphoglycolate phosphatase (EC 3.1.3.18). Genes: gph (VHA01S_003_00950, V5EYY1)
  2-phosphoglycolate + H2O = glycolate + phosphate [RHEA:14369]

Pathway: glycolate biosynthesis (organic acid metabolism) in Vibrio halioticoli NBRC 102217.
